Pathway: Glyoxylate and dicarboxylate metabolism - Chloracidobacterium validum
KEGG pathway cvl00630
Organism: Chloracidobacterium validum (Prokaryotes > Bacteria > Acidobacteriota > Chloracidobacterium)
The steps and any description are KEGG's general ones. This genome's genes are matched to them by orthology.
Class: Metabolism > Carbohydrate metabolism

Glyoxylate cycle (module M00012, partly present):
1) Acetyl-CoA + Oxaloacetate <=> Citrate. Citrate + CoA <=> Acetyl-CoA + H2O + Oxaloacetate (R00351, EC 2.3.3.5). Catalysed by 2-methylcitrate synthase: J8C06_00530.
2) Citrate <=> cis-Aconitate. Citrate <=> cis-Aconitate + H2O (R01325, EC 4.2.1.3). Catalysed by aconitate hydratase A / 2-methylisocitrate dehydratase: acnA (J8C06_12450).
3) cis-Aconitate <=> Isocitrate. Isocitrate <=> cis-Aconitate + H2O (R01900, EC 4.2.1.3). Catalysed by aconitate hydratase A / 2-methylisocitrate dehydratase: acnA.
4) Isocitrate => Glyoxylate. Reaction R00479. No gene is listed for this step.
5) Acetyl-CoA + Glyoxylate => (S)-Malate. Reaction R00472 or R00473 then R10612. No gene is listed for this step.
6) (S)-Malate <=> Oxaloacetate. (S)-Malate + NAD+ <=> Oxaloacetate + NADH + H+ (R00342, EC 1.1.1.37). Catalysed by malate dehydrogenase: mdh (J8C06_11225).

Propanoyl-CoA metabolism, propanoyl-CoA => succinyl-CoA (module M00741, partly present):
1) Propanoyl-CoA => (S)-Methylmalonyl-CoA. Reaction R01859. No gene is listed for this step.
2) (S)-Methylmalonyl-CoA => (R)-Methylmalonyl-CoA. (R)-Methylmalonyl-CoA <=> (S)-Methylmalonyl-CoA (R02765, EC 5.1.99.1). Catalysed by methylmalonyl-CoA/ethylmalonyl-CoA epimerase: mce (J8C06_02395).
3) (R)-Methylmalonyl-CoA <=> Succinyl-CoA (R00833, EC 5.4.99.2). Catalysed by methylmalonyl-CoA mutase, N-terminal domain: J8C06_09190, J8C06_09435; methylmalonyl-CoA mutase, C-terminal domain: J8C06_00250.

Further reactions:
Acetyl-CoA => Acetoacetyl-CoA. 2 Acetyl-CoA <=> CoA + Acetoacetyl-CoA (R00238, EC 2.3.1.9). Catalysed by acetyl-CoA C-acetyltransferase: J8C06_08160, J8C06_14635.
(2S)-Ethylmalonyl-CoA <=> (2R)-Ethylmalonyl-CoA (R09979, EC 5.1.99.1). Catalysed by methylmalonyl-CoA/ethylmalonyl-CoA epimerase: mce.
2-Phosphoglycolate => Glycolate. 2-Phosphoglycolate + H2O <=> Glycolate + Orthophosphate (R01334, EC 3.1.3.18). Catalysed by phosphoglycolate phosphatase: J8C06_09170.
Hydrogen peroxide => Oxygen. 2 Hydrogen peroxide <=> Oxygen + 2 H2O (R00009, EC 1.11.1.6). Catalysed by catalase: J8C06_09845.
Glycine => L-Serine. 5,10-Methylenetetrahydrofolate + Glycine + H2O <=> Tetrahydrofolate + L-Serine (R00945, EC 2.1.2.1). Catalysed by glycine hydroxymethyltransferase: J8C06_05205.
Glycine => Ammonia. Glycine + Tetrahydrofolate + NAD+ <=> 5,10-Methylenetetrahydrofolate + Ammonia + CO2 + NADH + H+ (R01221, EC 1.4.1.27). Catalysed by glycine cleavage system P protein (glycine dehydrogenase) subunit 1: gcvPA (J8C06_06280); glycine cleavage system P protein (glycine dehydrogenase) subunit 2: gcvPB (J8C06_10805); dihydrolipoyl dehydrogenase: lpdA (J8C06_11010); glycine cleavage system T protein (aminomethyltransferase): gcvT (J8C06_06270); glycine cleavage system H protein: gcvH (J8C06_06275).
L-Glutamate => L-Glutamine. ATP + L-Glutamate + Ammonia <=> ADP + Orthophosphate + L-Glutamine (R00253, EC 6.3.1.2). Catalysed by glutamine synthetase: glnA (J8C06_09765).
L-Glutamine + 2-Oxoglutarate => L-Glutamate. 2 L-Glutamate + 2 Oxidized ferredoxin <=> L-Glutamine + 2-Oxoglutarate + 2 Reduced ferredoxin + 2 H+ (R00021, EC 1.4.7.1). Catalysed by glutamate synthase (ferredoxin): gltB (J8C06_04680).
D-Glycerate => 2-Phospho-D-glycerate. D-Glycerate + ATP <=> 2-Phospho-D-glycerate + ADP (R08572, EC 2.7.1.165). Catalysed by glycerate 2-kinase: J8C06_01870.
Acetate => Acetyl-CoA. ATP + Acetate + CoA <=> AMP + Diphosphate + Acetyl-CoA (R00235, EC 6.2.1.1). Catalysed by acetyl-CoA synthetase: acs (J8C06_11790).
4-Hydroxy-2-oxoglutarate <=> Pyruvate + Glyoxylate (R00470, EC 4.1.3.42). Catalysed by 2-dehydro-3-deoxyphosphogluconate aldolase / (4S)-4-hydroxy-2-oxoglutarate aldolase: J8C06_06440.
N-Formylderivatives => Formate. N-Formyl-L-glutamate + H2O <=> Formate + L-Glutamate (R00525, EC 3.5.1.68). Catalysed by N-formylglutamate deformylase: hutG (J8C06_07895).
N-Formylderivatives => Formate. L-Formylkynurenine + H2O <=> Formate + L-Kynurenine (R01959, EC 3.5.1.9). Catalysed by arylformamidase: J8C06_06435.

Modules complete in this genome:
Glycine cleavage system (M00621)
